Glycolysis in Woeseia oceani

Class: Carbohydrate degradation. Proteins placed by automatic annotation (unreviewed entries).

Sub-pathway: D-glyceraldehyde 3-phosphate and glycerone phosphate from D-glucose
Step 2 of 4: glucose-6-phosphate isomerase (EC 5.3.1.9). Genes: pgi (BA177_06615, A0A193LEW0)
  alpha-D-glucose 6-phosphate = beta-D-fructose 6-phosphate [RHEA:11816]
Step 3 of 4: diphosphate--fructose-6-phosphate 1-phosphotransferase (EC 2.7.1.90). Genes: pfp (BA177_14425, A0A193LIF9)
  beta-D-fructose 6-phosphate + diphosphate = beta-D-fructose 1,6-bisphosphate + phosphate + H(+) [RHEA:13613]
Step 4 of 4: fructose-bisphosphate aldolase (EC 4.1.2.13). Genes: BA177_10565 (A0A193LL64)
  beta-D-fructose 1,6-bisphosphate = D-glyceraldehyde 3-phosphate + dihydroxyacetone phosphate [RHEA:14729]

Sub-pathway: D-glyceraldehyde 3-phosphate from glycerone phosphate
Step 1 of 1: triose-phosphate isomerase (EC 5.3.1.1). Genes: tpiA (BA177_10140, A0A193LG48)
  D-glyceraldehyde 3-phosphate = dihydroxyacetone phosphate [RHEA:18585]

Sub-pathway: pyruvate from D-glyceraldehyde 3-phosphate
Step 2 of 5: phosphoglycerate kinase (EC 2.7.2.3). Genes: pgk (BA177_14355, A0A193LI72)
  (2R)-3-phosphoglycerate + ATP = (2R)-3-phospho-glyceroyl phosphate + ADP [RHEA:14801]
Step 3 of 5: phosphoglycerate mutase (2,3-diphosphoglycerate-dependent) (EC 5.4.2.11); phosphoglycerate mutase (2,3-diphosphoglycerate-independent) (EC 5.4.2.12). Genes: gpmA (BA177_05830, A0A193LEH9)
  (2R)-2-phosphoglycerate = (2R)-3-phosphoglycerate [RHEA:15901]
Step 4 of 5: phosphopyruvate hydratase (EC 4.2.1.11). Genes: eno (BA177_07650, A0A193LF08)
  (2R)-2-phosphoglycerate = phosphoenolpyruvate + H2O [RHEA:10164]
Step 5 of 5: pyruvate kinase (EC 2.7.1.40). Genes: BA177_14350 (A0A193LLG8)
  pyruvate + ATP = phosphoenolpyruvate + ADP + H(+) [RHEA:18157]
